Pentose phosphate pathway - Staphylococcus xylosus SMQ-121
KEGG pathway sxl00030
Organism: Staphylococcus xylosus SMQ-121 (Prokaryotes > Bacteria > Bacilli > Staphylococcus)
The steps and any description are KEGG's general ones. This genome's genes are matched to them by orthology.
Class: Metabolism > Carbohydrate metabolism

The pentose phosphate pathway is a process of glucose turnover that produces NADPH as reducing equivalents and pentoses as essential parts of nucleotides. There are two different phases in the pathway. One is irreversible oxidative phase in which glucose-6P is converted to ribulose-5P by oxidative decarboxylation, and NADPH is generated. The other is reversible non-oxidative phase in which phosphorylated sugars are interconverted to generate xylulose-5P, ribulose-5P, and ribose-5P. Phosphoribosyl pyrophosphate (PRPP) formed from ribose-5P is an activated compound used in the biosynthesis of histidine and purine/pyrimidine nucleotides. This pathway map also shows the Entner-Doudoroff pathway where 6-P-gluconate is dehydrated and then cleaved into pyruvate and glyceraldehyde-3P.

Pentose phosphate pathway (Pentose phosphate cycle) (module M00004, complete in this genome)
Step 1: beta-D-Glucose 6-phosphate => D-Glucono-1,5-lactone 6-phosphate. beta-D-Glucose 6-phosphate + NADP+ <=> D-Glucono-1,5-lactone 6-phosphate + NADPH + H+ (R02736, EC 1.1.1.363, 1.1.1.49). Catalysed by glucose-6-phosphate 1-dehydrogenase: SXYLSMQ121_1288. Alternatively: beta-D-Glucose 6-phosphate + NAD+ <=> D-Glucono-1,5-lactone 6-phosphate + NADH + H+ (R10907, EC 1.1.1.363). Catalysed by glucose-6-phosphate 1-dehydrogenase: SXYLSMQ121_1288.
Step 2: D-Glucono-1,5-lactone 6-phosphate => 6-Phospho-D-gluconate. D-Glucono-1,5-lactone 6-phosphate + H2O <=> 6-Phospho-D-gluconate (R02035, EC 3.1.1.31). Catalysed by 6-phosphogluconolactonase: SXYLSMQ121_0907.
Step 3: 6-Phospho-D-gluconate => D-Ribulose 5-phosphate. 6-Phospho-D-gluconate + NADP+ <=> D-Ribulose 5-phosphate + CO2 + NADPH + H+ (R01528, EC 1.1.1.44). Catalysed by 6-phosphogluconate dehydrogenase: SXYLSMQ121_1284. Alternatively: 6-Phospho-D-gluconate + NAD+ <=> D-Ribulose 5-phosphate + CO2 + NADH + H+ (R10221, EC 1.1.1.343). Catalysed by 6-phosphogluconate dehydrogenase: SXYLSMQ121_1284.
Step 4: D-Ribulose 5-phosphate <=> D-Xylulose 5-phosphate (R01529, EC 5.1.3.1). Catalysed by ribulose-phosphate 3-epimerase: SXYLSMQ121_1589.
Step 5: From the product of step 3: D-Ribulose 5-phosphate <=> D-Ribose 5-phosphate. D-Ribose 5-phosphate <=> D-Ribulose 5-phosphate (R01056, EC 5.3.1.6). Catalysed by ribose 5-phosphate isomerase A: SXYLSMQ121_0602; ribose 5-phosphate isomerase B: SXYLSMQ121_0562.
Step 6: D-Ribose 5-phosphate + D-Xylulose 5-phosphate <=> Sedoheptulose 7-phosphate + D-Glyceraldehyde 3-phosphate. Sedoheptulose 7-phosphate + D-Glyceraldehyde 3-phosphate <=> D-Ribose 5-phosphate + D-Xylulose 5-phosphate (R01641, EC 2.2.1.1). Catalysed by transketolase: SXYLSMQ121_1457.
Step 7: Sedoheptulose 7-phosphate + D-Glyceraldehyde 3-phosphate <=> D-Erythrose 4-phosphate + D-Fructose 6-phosphate (R08575, EC 2.2.1.2). Catalysed by transaldolase: SXYLSMQ121_1025.
Step 8: D-Erythrose 4-phosphate + D-Xylulose 5-phosphate <=> D-Fructose 6-phosphate + D-Glyceraldehyde 3-phosphate. D-Fructose 6-phosphate + D-Glyceraldehyde 3-phosphate <=> D-Erythrose 4-phosphate + D-Xylulose 5-phosphate (R01067, EC 2.2.1.1). Catalysed by transketolase: SXYLSMQ121_1457.
Step 9: D-Fructose 6-phosphate <=> alpha-D-Glucose 6-phosphate. alpha-D-Glucose 6-phosphate <=> D-Fructose 6-phosphate (R13199, EC 5.3.1.9). Catalysed by glucose-6-phosphate isomerase: SXYLSMQ121_1811.
Step 10: alpha-D-Glucose 6-phosphate <=> beta-D-Glucose 6-phosphate (R02739, EC 5.3.1.9). Catalysed by glucose-6-phosphate isomerase: SXYLSMQ121_1811.

Formaldehyde assimilation, ribulose monophosphate pathway (module M00345, complete in this genome)
Step 1: D-Ribulose 5-phosphate + Formaldehyde <=> D-arabino-Hex-3-ulose 6-phosphate (R05338, EC 4.1.2.43). Catalysed by 3-hexulose-6-phosphate synthase: SXYLSMQ121_2137.
Step 2: D-arabino-Hex-3-ulose 6-phosphate <=> D-Fructose 6-phosphate (R05339, EC 5.3.1.27). Catalysed by 6-phospho-3-hexuloisomerase: SXYLSMQ121_2136.
Step 3: D-Fructose 6-phosphate => D-Fructose 1,6-bisphosphate. ATP + D-Fructose 6-phosphate <=> ADP + D-Fructose 1,6-bisphosphate (R00756, EC 2.7.1.11). Catalysed by 6-phosphofructokinase 1: SXYLSMQ121_1106.
Step 4: D-Fructose 1,6-bisphosphate <=> D-Glyceraldehyde 3-phosphate. D-Fructose 1,6-bisphosphate <=> Glycerone phosphate + D-Glyceraldehyde 3-phosphate (R01068, EC 4.1.2.13). Catalysed by fructose-bisphosphate aldolase, class I: SXYLSMQ121_0221; fructose-bisphosphate aldolase, class II: SXYLSMQ121_0793.

Further reactions
* 2-Dehydro-3-deoxy-6-phospho-D-gluconate <=> D-Glyceraldehyde 3-phosphate + Pyruvate (R05605, EC 4.1.2.14). Catalysed by 2-dehydro-3-deoxyphosphogluconate aldolase / (4S)-4-hydroxy-2-oxoglutarate aldolase: SXYLSMQ121_0446, SXYLSMQ121_2190.
* D-Ribose 5-phosphate <=> 5-Phospho-alpha-D-ribose 1-diphosphate. ATP + D-Ribose 5-phosphate <=> AMP + 5-Phospho-alpha-D-ribose 1-diphosphate (R01049, EC 2.7.6.1). Catalysed by ribose-phosphate pyrophosphokinase: SXYLSMQ121_2265.
* 2-Dehydro-3-deoxy-D-gluconate => 2-Dehydro-3-deoxy-6-phospho-D-gluconate. ATP + 2-Dehydro-3-deoxy-D-gluconate <=> ADP + 2-Dehydro-3-deoxy-6-phospho-D-gluconate (R01541, EC 2.7.1.45). Catalysed by 2-dehydro-3-deoxygluconokinase: SXYLSMQ121_2189.
* D-Fructose 1,6-bisphosphate => D-Fructose 6-phosphate. D-Fructose 1,6-bisphosphate + H2O <=> D-Fructose 6-phosphate + Orthophosphate (R00762, EC 3.1.3.11). Catalysed by fructose-1,6-bisphosphatase III: SXYLSMQ121_0420.
* alpha-D-Glucose 6-phosphate <=> beta-D-Fructose 6-phosphate (R02740, EC 5.3.1.9). Catalysed by glucose-6-phosphate isomerase: SXYLSMQ121_1811.
* D-Gluconic acid => 6-Phospho-D-gluconate. ATP + D-Gluconic acid <=> ADP + 6-Phospho-D-gluconate (R01737, EC 2.7.1.12). Catalysed by gluconokinase: SXYLSMQ121_0435.
* D-Ribose <=> D-Ribose 5-phosphate. ATP + D-Ribose <=> ADP + D-Ribose 5-phosphate (R01051, EC 2.7.1.15). Catalysed by ribokinase: SXYLSMQ121_0778.
* alpha-D-Ribose 1-phosphate <=> D-Ribose 5-phosphate (R01057, EC 5.4.2.2, 5.4.2.7). Catalysed by phosphoglucomutase: SXYLSMQ121_1738; phosphopentomutase: SXYLSMQ121_0783.
* beta-D-Glucose <=> D-Glucono-1,5-lactone. beta-D-Glucose + NAD+ <=> D-Glucono-1,5-lactone + NADH + H+ (R01520, EC 1.1.1.47). Catalysed by glucose 1-dehydrogenase: SXYLSMQ121_0688.
* beta-D-Glucose <=> D-Glucono-1,5-lactone. beta-D-Glucose + NADP+ <=> D-Glucono-1,5-lactone + NADPH + H+ (R01521, EC 1.1.1.47). Catalysed by glucose 1-dehydrogenase: SXYLSMQ121_0688.
* 2-Deoxy-D-ribose 1-phosphate <=> 2-Deoxy-D-ribose 5-phosphate (R02749, EC 5.4.2.7). Catalysed by phosphopentomutase: SXYLSMQ121_0783.
* 2-Deoxy-D-ribose 5-phosphate <=> D-Glyceraldehyde 3-phosphate. 2-Deoxy-D-ribose 5-phosphate <=> D-Glyceraldehyde 3-phosphate + Acetaldehyde (R01066, EC 4.1.2.4). Catalysed by deoxyribose-phosphate aldolase: SXYLSMQ121_0781.
* Deoxyribose <=> 2-Deoxy-D-ribose 5-phosphate. 2-Deoxy-D-ribose 5-phosphate + ADP <=> Deoxyribose + ATP (R02750, EC 2.7.1.15). Catalysed by ribokinase: SXYLSMQ121_0778.

Modules complete in this genome
* Formaldehyde assimilation, ribulose monophosphate pathway (M00345)
* Pentose phosphate pathway (Pentose phosphate cycle) (M00004)
* PRPP biosynthesis, ribose-5P => PRPP (M00005)
* Pentose phosphate pathway, oxidative phase, glucose-6P => ribulose-5P (M00006)
* Pentose phosphate pathway, non-oxidative phase, fructose-6P => ribose-5P (M00007)
* Pentose phosphate pathway, archaea, fructose-6P => ribose-5P (M00580)
